# Folate biosynthesis - Microbacterium phoenicis
KEGG pathway mphb00790
Organism: Microbacterium phoenicis (Prokaryotes > Bacteria > Actinomycetota > Microbacterium)
Derived from the reference map by orthology, which does not show that the pathway is active here.
Only part of this genome's gene assignments is listed here.
Class: Metabolism > Metabolism of cofactors and vitamins

Reactions:
* 6-(Hydroxymethyl)-7,8-dihydropterin => 6-Hydroxymethyl-7,8-dihydropterin diphosphate. ATP + 6-(Hydroxymethyl)-7,8-dihydropterin <=> AMP + 6-Hydroxymethyl-7,8-dihydropterin diphosphate (R03503, EC 2.7.6.3). Catalysed by 2-amino-4-hydroxy-6-hydroxymethyldihydropteridine diphosphokinase: folK (ABCU91_03985).
* 6-(Hydroxymethyl)-7,8-dihydropterin => Dihydropteroate. 6-(Hydroxymethyl)-7,8-dihydropterin + 4-Aminobenzoate <=> Dihydropteroate + H2O (R03066, EC 2.5.1.15). Catalysed by dihydropteroate synthase: folP (ABCU91_03975).
* 6-Hydroxymethyl-7,8-dihydropterin diphosphate => Dihydropteroate. 6-Hydroxymethyl-7,8-dihydropterin diphosphate + 4-Aminobenzoate <=> Diphosphate + Dihydropteroate (R03067, EC 2.5.1.15). Catalysed by dihydropteroate synthase: folP.
* GTP => 2,5-Diamino-6-(5-phospho-D-ribosylamino)pyrimidin-4(3H)-one. GTP + 4 H2O <=> Formate + 2,5-Diamino-6-(5-phospho-D-ribosylamino)pyrimidin-4(3H)-one + 2 Orthophosphate (R00425, EC 3.5.4.25). Catalysed by 3,4-dihydroxy 2-butanone 4-phosphate synthase / GTP cyclohydrolase II: ribA (ABCU91_14075).
